Solute transport > primary active transport > ABC superfamily > ABC2 family > subfamily ABCA transporter
Medicago truncatula, MapMan bin assignment (PLAZA 5.0)

Identifier: 24.1.3.2.1
Parent bin: Solute transport > primary active transport > ABC superfamily > ABC2 family

Genes assigned to this bin (9):
- Medtr3g099990
- Medtr3g437870
- Medtr3g437990
- Medtr4g108153
- Medtr4g108163
- Medtr4g108170
- Medtr4g108210
- Medtr4g108240
- Medtr7g091380
